# Pyrimidine metabolism - Phasianus colchicus (Ring-necked pheasant)
KEGG pathway pcoc00240
Organism: Phasianus colchicus (Ring-necked pheasant) (Eukaryotes > Animals > Birds > Galliformes)
Genes are placed on KEGG's reference pathway by orthology. The organism may not use every step.
Class: Metabolism > Nucleotide metabolism

## Pyrimidine degradation, uracil => beta-alanine, thymine => 3-aminoisobutanoate (module M00046, complete in this genome)
1. Uracil <=> 5,6-Dihydrouracil. 5,6-Dihydrouracil + NADP+ <=> Uracil + NADPH + H+ (R00978, EC 1.3.1.2). Catalysed by dihydropyrimidine dehydrogenase (NADP+): DPYD (116243498).
2. 5,6-Dihydrouracil <=> 3-Ureidopropionate. 5,6-Dihydrouracil + H2O <=> 3-Ureidopropionate (R02269, EC 3.5.2.2). Catalysed by dihydropyrimidinase: DPYS (116227673).
3. 3-Ureidopropionate => beta-Alanine. 3-Ureidopropionate + H2O <=> beta-Alanine + CO2 + Ammonia (R00905, EC 3.5.1.6). Catalysed by beta-ureidopropionase: UPB1 (116228464).
4. New starting compound: Thymine <=> (R)-5,6-Dihydrothymine. (R)-5,6-Dihydrothymine + NADP+ <=> Thymine + NADPH + H+ (R01415, EC 1.3.1.2). Catalysed by dihydropyrimidine dehydrogenase (NADP+): DPYD.
5. (R)-5,6-Dihydrothymine <=> (R)-3-Ureidoisobutyrate. (R)-5,6-Dihydrothymine + H2O <=> (R)-3-Ureidoisobutyrate (R03055, EC 3.5.2.2). Catalysed by dihydropyrimidinase: DPYS.
6. (R)-3-Ureidoisobutyrate => (R)-3-Amino-2-methylpropanoate. (R)-3-Ureidoisobutyrate + H2O <=> (R)-3-Amino-2-methylpropanoate + CO2 + Ammonia (R04666, EC 3.5.1.6). Catalysed by beta-ureidopropionase: UPB1.

## Pyrimidine deoxyribonucleotide biosynthesis, UDP => dTTP (module M00938, complete in this genome)
1. UDP => dUDP. dUDP + Thioredoxin disulfide + H2O <=> Thioredoxin + UDP (R02018, EC 1.17.4.1). Catalysed by ribonucleoside-diphosphate reductase subunit M1: RRM1 (116232705); ribonucleoside-diphosphate reductase subunit M2: RRM2B (116227540), RRM2 (116240611).
2. dUDP <=> dUTP. ATP + dUDP <=> ADP + dUTP (R02331, EC 2.7.4.6). Catalysed by nucleoside-diphosphate kinase: NME3 (116230290), NME4 (116230292), 116232403, 116232404, NME6 (116238653), NME7 (116242439); adenylate/nucleoside-diphosphate kinase: AK9 (116240769).
3. dUTP => dUMP. dUTP + H2O <=> dUMP + Diphosphate (R02100, EC 3.6.1.23). Catalysed by dUTP diphosphatase: DUT (116225311).
4. dUMP => dTMP. dUMP + 5,10-Methylenetetrahydrofolate <=> Dihydrofolate + dTMP (R02101, EC 2.1.1.45). Catalysed by thymidylate synthase: TYMS (116242204).
5. dTMP => dTDP. ATP + dTMP <=> ADP + dTDP (R02094, EC 2.7.4.9). Catalysed by dTMP kinase: DTYMK (116230992).
6. dTDP <=> dTTP. ATP + dTDP <=> ADP + dTTP (R02093, EC 2.7.4.6). Catalysed by nucleoside-diphosphate kinase: NME3, NME4, 116232403, 116232404, NME6, NME7; adenylate/nucleoside-diphosphate kinase: AK9.

## Pyrimidine ribonucleotide biosynthesis, UMP => UDP/UTP,CDP/CTP (module M00052, complete in this genome)
1. UMP <=> UDP. ATP + UMP <=> ADP + UDP (R00158, EC 2.7.4.14). Catalysed by UMP-CMP kinase: CMPK1 (116234450); UMP-CMP kinase 2, mitochondrial: CMPK2 (116240577).
2. UDP <=> UTP. ATP + UDP <=> ADP + UTP (R00156, EC 2.7.4.6). Catalysed by nucleoside-diphosphate kinase: NME3, NME4, 116232403, 116232404, NME6, NME7; adenylate/nucleoside-diphosphate kinase: AK9.
3. UTP => CTP. ATP + UTP + Ammonia <=> ADP + Orthophosphate + CTP (R00571, EC 6.3.4.2). Catalysed by CTP synthase: CTPS1 (116230136), CTPS2 (116230725). Alternatively: ATP + UTP + L-Glutamine + H2O <=> ADP + Orthophosphate + CTP + L-Glutamate (R00573, EC 6.3.4.2). Catalysed by CTP synthase: CTPS1, CTPS2.
4. CTP <=> CDP. ATP + CDP <=> ADP + CTP (R00570, EC 2.7.4.6). Catalysed by nucleoside-diphosphate kinase: NME3, NME4, 116232403, 116232404, NME6, NME7; adenylate/nucleoside-diphosphate kinase: AK9.

## Deoxyribonucleotide biosynthesis, ADP/GDP/CDP/UDP => dATP/dGTP/dCTP/dUTP (module M00053, complete in this genome)
1. ADP => dADP. dADP + Thioredoxin disulfide + H2O <=> Thioredoxin + ADP (R02017, EC 1.17.4.1). Catalysed by ribonucleoside-diphosphate reductase subunit M1: RRM1; ribonucleoside-diphosphate reductase subunit M2: RRM2B, RRM2.
2. dADP => dATP. ATP + dADP <=> ADP + dATP (R01137, EC 2.7.4.6). Catalysed by nucleoside-diphosphate kinase: NME3, NME4, 116232403, 116232404, NME6, NME7; adenylate/nucleoside-diphosphate kinase: AK9.
3. New starting compound: GDP => dGDP. dGDP + Thioredoxin disulfide + H2O <=> GDP + Thioredoxin (R02019, EC 1.17.4.1). Catalysed by ribonucleoside-diphosphate reductase subunit M1: RRM1; ribonucleoside-diphosphate reductase subunit M2: RRM2B, RRM2.
4. dGDP => dGTP. ATP + dGDP <=> ADP + dGTP (R01857, EC 2.7.4.6). Catalysed by nucleoside-diphosphate kinase: NME3, NME4, 116232403, 116232404, NME6, NME7; adenylate/nucleoside-diphosphate kinase: AK9.
5. New starting compound: CDP => dCDP. dCDP + Thioredoxin disulfide + H2O <=> Thioredoxin + CDP (R02024, EC 1.17.4.1). Catalysed by ribonucleoside-diphosphate reductase subunit M1: RRM1; ribonucleoside-diphosphate reductase subunit M2: RRM2B, RRM2.
6. dCDP <=> dCTP. ATP + dCDP <=> ADP + dCTP (R02326, EC 2.7.4.6). Catalysed by nucleoside-diphosphate kinase: NME3, NME4, 116232403, 116232404, NME6, NME7; adenylate/nucleoside-diphosphate kinase: AK9.
7. New starting compound: UDP => dUDP. Reaction R02018 (RRM1, RRM2B, RRM2), as in step 1 of module M00938.
8. dUDP <=> dUTP. Reaction R02331 (NME3, NME4, 116232403, 116232404, NME6, NME7, AK9), as in step 2 of module M00938.

## De novo pyrimidine biosynthesis, glutamine (+ PRPP) => UMP (module M00051, partly present)
1. L-Glutamine => Carbamoyl phosphate. 2 ATP + L-Glutamine + HCO3- + H2O <=> 2 ADP + Orthophosphate + L-Glutamate + Carbamoyl phosphate (R00575, EC 6.3.5.5). Catalysed by carbamoyl-phosphate synthase / aspartate carbamoyltransferase / dihydroorotase: CAD (116230667).
2. Carbamoyl phosphate => N-Carbamoyl-L-aspartate. Carbamoyl phosphate + L-Aspartate <=> Orthophosphate + N-Carbamoyl-L-aspartate (R01397, EC 2.1.3.2). Catalysed by carbamoyl-phosphate synthase / aspartate carbamoyltransferase / dihydroorotase: CAD.
3. N-Carbamoyl-L-aspartate <=> (S)-Dihydroorotate. (S)-Dihydroorotate + H2O <=> N-Carbamoyl-L-aspartate (R01993, EC 3.5.2.3). Catalysed by carbamoyl-phosphate synthase / aspartate carbamoyltransferase / dihydroorotase: CAD.
4. (S)-Dihydroorotate <=> Orotate. (S)-Dihydroorotate + Quinone <=> Orotate + Hydroquinone (R01868, EC 1.3.5.2). Catalysed by dihydroorotate dehydrogenase: DHODH (116243690).
5. Orotate + 5-Phospho-alpha-D-ribose 1-diphosphate <=> Orotidine 5'-phosphate. Orotidine 5'-phosphate + Diphosphate <=> Orotate + 5-Phospho-alpha-D-ribose 1-diphosphate (R01870, EC 2.4.2.10). Catalysed by uridine monophosphate synthetase: UMPS (116227386).
6. Orotidine 5'-phosphate => UMP. Orotidine 5'-phosphate <=> UMP + CO2 (R00965, EC 4.1.1.23). Catalysed by uridine monophosphate synthetase: UMPS.

## Further reactions
  UMP => Uridine. UMP + H2O <=> Uridine + Orthophosphate (R00963, EC 3.1.3.5). Catalysed by 5'-nucleotidase: NT5C1A (116229942), 116231320, NT5C2 (116231657), NT5M (116237358), NT5C1B (116240469), 116243050; 5'-nucleotidase: NT5E (116240721).
  Uridine => UMP. ATP + Uridine <=> ADP + UMP (R00964, EC 2.7.1.48). Catalysed by uridine kinase: UCKL1 (116226602), UCK2 (116230465), 116230663, UCK1 (116234266).
  Uracil <=> Pseudouridine 5'-phosphate. Uracil + D-Ribose 5-phosphate <=> Pseudouridine 5'-phosphate + H2O (R01055, EC 4.2.1.70). Catalysed by pseudouridylate synthase / pseudouridine kinase: 116226810.
  Uridine => UMP. UTP + Uridine <=> UDP + UMP (R00967). Catalysed by uridine kinase: UCKL1, UCK2, 116230663, UCK1.
  Uridine => UMP. GTP + Uridine <=> GDP + UMP (R00968, EC 2.7.1.48). Catalysed by uridine kinase: UCKL1, UCK2, 116230663, UCK1.
  Uridine => UMP. ITP + Uridine <=> IDP + UMP (R00970). Catalysed by uridine kinase: UCKL1, UCK2, 116230663, UCK1.
  Uridine <=> Uracil. Uridine + Orthophosphate <=> Uracil + alpha-D-Ribose 1-phosphate (R01876, EC 2.4.2.3). Catalysed by uridine phosphorylase: UPP1 (116226335), UPP2 (116227477).
  Uridine => UMP. dGTP + Uridine <=> dGDP + UMP (R01880). Catalysed by uridine kinase: UCKL1, UCK2, 116230663, UCK1.
  Uridine => UMP. dTTP + Uridine <=> dTDP + UMP (R02097). Catalysed by uridine kinase: UCKL1, UCK2, 116230663, UCK1.
  Uridine => UMP. dCTP + Uridine <=> dCDP + UMP (R02327). Catalysed by uridine kinase: UCKL1, UCK2, 116230663, UCK1.
  Uridine => UMP. dUTP + Uridine <=> dUDP + UMP (R02332). Catalysed by uridine kinase: UCKL1, UCK2, 116230663, UCK1.
  UDP => UMP. UDP + H2O <=> UMP + Orthophosphate (R00155, EC 3.6.1.5, 3.6.1.6). Catalysed by apyrase: ENTPD3 (116227146), ENTPD1 (116231740), ENTPD8 (116234124), 116234125, 116234420; ectonucleoside triphosphate diphosphohydrolase 5/6: ENTPD5 (116229389), ENTPD6 (116231490); soluble calcium-activated nucleotidase 1: CANT1 (116232535); ectonucleoside triphosphate diphosphohydrolase 4: ENTPD4 (116238379).
  dUMP => dUDP. ATP + dUMP <=> ADP + dUDP (R02098, EC 2.7.4.9). Catalysed by dTMP kinase: DTYMK.
  dUMP => Deoxyuridine. dUMP + H2O <=> Deoxyuridine + Orthophosphate (R02102, EC 3.1.3.5, 3.1.3.89). Catalysed by 5'-nucleotidase: NT5C1A, 116231320, NT5C2, NT5M, NT5C1B, 116243050; 5'-deoxynucleotidase: HDDC2 (116240606); 5'-nucleotidase: NT5E.
  Deoxyuridine => dUMP. ATP + Deoxyuridine <=> ADP + dUMP (R02099, EC 2.7.1.21). Catalysed by thymidine kinase: TK1 (116232547), TK2 (116243619).
  Deoxyuridine <=> Uracil. Deoxyuridine + Orthophosphate <=> Uracil + 2-Deoxy-D-ribose 1-phosphate (R02484, EC 2.4.2.3). Catalysed by uridine phosphorylase: UPP1, UPP2.
  dTMP => Thymidine. dTMP + H2O <=> Thymidine + Orthophosphate (R01569, EC 3.1.3.5, 3.1.3.89). Catalysed by 5'-nucleotidase: NT5C1A, 116231320, NT5C2, NT5M, NT5C1B, 116243050; 5'-deoxynucleotidase: HDDC2; 5'-nucleotidase: NT5E.
  Thymidine => dTMP. ATP + Thymidine <=> ADP + dTMP (R01567, EC 2.7.1.21). Catalysed by thymidine kinase: TK1, TK2.
  dTDP => dTMP. dTDP + H2O <=> dTMP + Orthophosphate (R02092, EC 3.6.1.5). Catalysed by apyrase: ENTPD3, ENTPD1, ENTPD8, 116234125, 116234420.
  dTTP => dTDP. dTTP + H2O <=> dTDP + Orthophosphate (R02095, EC 3.6.1.5). Catalysed by apyrase: ENTPD3, ENTPD1, ENTPD8, 116234125, 116234420.
  dTTP => dTMP. dTTP + H2O <=> dTMP + Diphosphate (R11323, EC 3.6.1.9, 3.6.1.-). Catalysed by ectonucleotide pyrophosphatase/phosphodiesterase family member 1/3: ENPP3 (116240226), ENPP1 (116240237); putative bifunctional nucleoside triphosphate pyrophosphatase / methyltransferase: ASMTL (116230786).
  UTP => UDP. UTP + H2O <=> UDP + Orthophosphate (R00159, EC 3.6.1.5). Catalysed by apyrase: ENTPD3, ENTPD1, ENTPD8, 116234125, 116234420.
  UTP => UMP. UTP + H2O <=> UMP + Diphosphate (R00662, EC 3.6.1.9, 3.6.1.-). Catalysed by ectonucleotide pyrophosphatase/phosphodiesterase family member 1/3: ENPP3, ENPP1; putative bifunctional nucleoside triphosphate pyrophosphatase / methyltransferase: ASMTL.
  CTP => CMP. CTP + H2O <=> CMP + Diphosphate (R00515, EC 3.6.1.9, 3.6.1.-). Catalysed by ectonucleotide pyrophosphatase/phosphodiesterase family member 1/3: ENPP3, ENPP1; putative bifunctional nucleoside triphosphate pyrophosphatase / methyltransferase: ASMTL.
  Cytidine => CMP. ATP + Cytidine <=> ADP + CMP (R00513, EC 2.7.1.48). Catalysed by uridine kinase: UCKL1, UCK2, 116230663, UCK1.
  CMP => Cytidine. CMP + H2O <=> Cytidine + Orthophosphate (R00511, EC 3.1.3.5, 3.1.3.91). Catalysed by 5'-nucleotidase: NT5C1A, 116231320, NT5C2, NT5M, NT5C1B, 116243050; 5'-nucleotidase: NT5E; 7-methylguanosine nucleotidase: NT5C3B (116233557), NT5C3A (116238601).
  Cytidine => CMP. UTP + Cytidine <=> UDP + CMP (R00516). Catalysed by uridine kinase: UCKL1, UCK2, 116230663, UCK1.
  CMP <=> CDP. ATP + CMP <=> ADP + CDP (R00512, EC 2.7.4.14). Catalysed by UMP-CMP kinase: CMPK1; UMP-CMP kinase 2, mitochondrial: CMPK2.
  CDP => CMP. CDP + H2O <=> CMP + Orthophosphate (R00514, EC 3.6.1.5). Catalysed by apyrase: ENTPD3, ENTPD1, ENTPD8, 116234125, 116234420.
  dCMP => dUMP. dCMP + H2O <=> dUMP + Ammonia (R01663, EC 3.5.4.12). Catalysed by dCMP deaminase: DCTD (116238015).
  dCMP => Deoxycytidine. dCMP + H2O <=> Deoxycytidine + Orthophosphate (R01664, EC 3.1.3.5, 3.1.3.89). Catalysed by 5'-nucleotidase: NT5C1A, 116231320, NT5C2, NT5M, NT5C1B, 116243050; 5'-deoxynucleotidase: HDDC2; 5'-nucleotidase: NT5E.
  Deoxycytidine => dCMP. ATP + Deoxycytidine <=> ADP + dCMP (R01666, EC 2.7.1.74). Catalysed by deoxycitidine/deoxyadenosine/deoxyguanosine kinase: DCK (116231179), 116232174.
  dCMP <=> dCDP. ATP + dCMP <=> ADP + dCDP (R01665, EC 2.7.4.14). Catalysed by UMP-CMP kinase: CMPK1; UMP-CMP kinase 2, mitochondrial: CMPK2.
  2'-Deoxy-5-hydroxymethylcytidine-5'-diphosphate => 2'-Deoxy-5-hydroxymethylcytidine-5'-triphosphate. 2'-Deoxy-5-hydroxymethylcytidine-5'-diphosphate + ATP <=> 2'-Deoxy-5-hydroxymethylcytidine-5'-triphosphate + ADP (R00139, EC 2.7.4.6). Catalysed by nucleoside-diphosphate kinase: NME3, NME4, 116232403, 116232404, NME6, NME7.
  Deoxycytidine => Deoxyuridine. Deoxycytidine + H2O <=> Deoxyuridine + Ammonia (R02485, EC 3.5.4.5). Catalysed by cytidine deaminase: CDA (116242607).
  Cytidine => CMP. GTP + Cytidine <=> GDP + CMP (R00517, EC 2.7.1.48). Catalysed by uridine kinase: UCKL1, UCK2, 116230663, UCK1.
  Cytidine => CMP. dATP + Cytidine <=> dADP + CMP (R01548). Catalysed by uridine kinase: UCKL1, UCK2, 116230663, UCK1.
  Cytidine => Uridine. Cytidine + H2O <=> Uridine + Ammonia (R01878, EC 3.5.4.5). Catalysed by cytidine deaminase: CDA.
  Cytidine => CMP. dGTP + Cytidine <=> dGDP + CMP (R02091). Catalysed by uridine kinase: UCKL1, UCK2, 116230663, UCK1.
  Cytidine => CMP. dCTP + Cytidine <=> dCDP + CMP (R02371). Catalysed by uridine kinase: UCKL1, UCK2, 116230663, UCK1.
  Cytidine => CMP. dUTP + Cytidine <=> dUDP + CMP (R02372). Catalysed by uridine kinase: UCKL1, UCK2, 116230663, UCK1.
  CTP => CDP. CTP + H2O <=> CDP + Orthophosphate (R00569, EC 3.6.1.5). Catalysed by apyrase: ENTPD3, ENTPD1, ENTPD8, 116234125, 116234420.
  Pseudouridine => Pseudouridine 5'-phosphate. ATP + Pseudouridine <=> ADP + Pseudouridine 5'-phosphate (R03315, EC 2.7.1.83). Catalysed by pseudouridylate synthase / pseudouridine kinase: 116226810.

## Compounds on the reference map, across all species
UDP; DNA; RNA; CMP; CTP; L-Glutamine; UTP; Urea; beta-Alanine; UMP; Uracil; CDP; 5-Phospho-alpha-D-ribose 1-diphosphate; Carbamoyl phosphate; Thymine; Thymidine; 3-Oxopropanoate; dCMP; Orotate; Uridine; (S)-Dihydroorotate; dTDP; dTMP; dUMP; Cytosine; Malonate; 5,6-Dihydrouracil; N-Carbamoyl-L-aspartate; dCTP; dTTP; dUTP; Cytidine; Deoxyuridine; 2-Deoxy-D-ribose 1-phosphate; dCDP; Barbiturate; Deoxycytidine; 3',5'-Cyclic CMP; 3-Hydroxypropanoate; Orotidine 5'-phosphate; Pseudouridine 5'-phosphate; (R)-3-Amino-2-methylpropanoate; dUDP; 3'-UMP; Carbamate; Pseudouridine; Methylmalonate; 2',3'-Cyclic CMP; 2',3'-Cyclic UMP; 5-Methylcytosine; 3-Ureidopropionate; 5-Hydroxymethyldeoxycytidylate; 5-Methylbarbiturate; 3'-CMP; P1,P4-Bis(5'-uridyl) tetraphosphate; 2'-Deoxy-5-hydroxymethylcytidine-5'-diphosphate; 2'-Deoxy-5-hydroxymethylcytidine-5'-triphosphate; 3-Oxo-3-ureidopropanoate; (Z)-3-Ureidoacrylate peracid; (Z)-3-Peroxyaminoacrylate; Aminoacrylate; Ureidoacrylate; 3-Oxo-3-ureidoisobutyrate; (R)-5,6-Dihydrothymine; (R)-3-Ureidoisobutyrate; 3',5'-Cyclic UMP

## Modules complete in this genome
  Pyrimidine degradation, uracil => beta-alanine, thymine => 3-aminoisobutanoate (M00046)
  Pyrimidine ribonucleotide biosynthesis, UMP => UDP/UTP,CDP/CTP (M00052)
  Deoxyribonucleotide biosynthesis, ADP/GDP/CDP/UDP => dATP/dGTP/dCTP/dUTP (M00053)
  Pyrimidine deoxyribonucleotide biosynthesis, UDP => dTTP (M00938)

## Related pathways
  Pentose phosphate pathway; Arginine biosynthesis; Alanine, aspartate and glutamate metabolism; Valine, leucine and isoleucine degradation; beta-Alanine metabolism
